FAD biosynthesis in Nitrosococcus watsonii C-113

Class: Cofactor biosynthesis. Proteins placed by automatic annotation (unreviewed entries).

Sub-pathway: FAD from FMN
Step 1 of 1: FAD synthase (EC 2.7.7.2); riboflavin kinase (EC 2.7.1.26). Genes: Nwat_1064 (D8K526)
  FMN + ATP + H(+) = FAD + diphosphate [RHEA:17237]
  riboflavin + ATP = FMN + ADP + H(+) [RHEA:14357]
